MapMan bin: Protein biosynthesis > ribosome biogenesis > large ribosomal subunit (LSU) > LSU processome > pre-60S ribosomal subunit nuclear assembly > regulatory GTPase (NUG1/NSN1)
Species: Zea mays
Database: MapMan bin assignment (MapMan store resource 537)
Identifier: 17.1.2.2.1.9
Parent bin: Protein biosynthesis > ribosome biogenesis > large ribosomal subunit (LSU) > LSU processome > pre-60S ribosomal subunit nuclear assembly

Genes assigned to this bin (2):
- LOC100274701 (uncharacterized LOC100274701)
- LOC100275579 (uncharacterized LOC100275579)
